# Other glycan degradation - Aspergillus oryzae
KEGG pathway aor00511
Organism: Aspergillus oryzae (Eukaryotes > Fungi > Ascomycetes > Eurotiomycetes)
Genes are placed on KEGG's reference pathway by orthology. The organism may not use every step.
Class: Metabolism > Glycan biosynthesis and metabolism

Genes:
- unnamed protein product (AO090012000389): beta-galactosidase/beta-glucuronidase [K01190; EC 3.2.1.23]
- unnamed protein product (AO090005000639): beta-N-acetylhexosaminidase [K12373; EC 3.2.1.52]
- unnamed protein product (AO090023000131): predicted protein [K12373; EC 3.2.1.52]
- unnamed protein product (AO090701000314): predicted protein [K12373; EC 3.2.1.52]
- unnamed protein product (AO090005001458): alpha-mannosidase [K01191; EC 3.2.1.24]
- unnamed protein product (AO090001000556): predicted beta-mannosidase [K01192; EC 3.2.1.25]
- unnamed protein product (AO090005000740): beta-galactosidase/beta-glucuronidase [K01192; EC 3.2.1.25]
- unnamed protein product (AO090010000208): beta-galactosidase/beta-glucuronidase [K01192; EC 3.2.1.25]
- unnamed protein product (AO090005000382): predicted protein [K15923; EC 3.2.1.51]
